Organism: Davidia involucrata
Source: MapMan bin assignment (PLAZA 5.0)

Genes assigned to this bin (1):
- Dinv22240

MapMan bin: Protein biosynthesis > organelle machinery > mitochondrial ribosome > large ribosomal subunit proteome > component mtRPL30
Identifier: 17.7.1.1.27
Parent bin: Protein biosynthesis > organelle machinery > mitochondrial ribosome > large ribosomal subunit proteome
